EMBL GEMs Friedmanniella sagamiharensis DSM 21743: Transport
Organism: Friedmanniella sagamiharensis DSM 21743
84 reactions and 68 genes.
The model file names no subsystems; reactions are grouped by the subsystem or pathway that their identifiers have in BiGG, VMH, KEGG or MetaCyc, so a group may be only a fragment of its pathway.

- H+ [extracellular space] + 2 Hydroxymethyl phenol [extracellular space] <=> H+ [cytosol] + 2 Hydroxymethyl phenol [cytosol]. 2  hydroxymethyl phenol transport inout via proton symport, no gene assigned.
- H+ [extracellular space] + 2-Phosphoglycolate [extracellular space] <=> 2-Phosphoglycolate [cytosol] + H+ [cytosol]. 2 Phosphoglycolate transport inout via proton symport, no gene assigned.
- 4-Hydroxy-L-threonine [extracellular space] <=> 4-Hydroxy-L-threonine [periplasm]. 4-hydroxy-L-threonine transport, encoded by WP_091079450.1.
- L Arabinitol [extracellular space] <=> L Arabinitol [cytosol]. L arabinitol transport via passive diffusion, no gene assigned.
- Acetyl-cystine-bimane [cytosol] <=> Acetyl-cystine-bimane [extracellular space]. ACYSBMNt, no gene assigned.
- Adenosine [extracellular space] + H+ [extracellular space] => Adenosine [cytosol] + H+ [cytosol]. Adenosine transport in via proton symport, encoded by WP_091080989.1.
- ATP [cytosol] + H2O [cytosol] + L-Arabinose [extracellular space] => ADP [cytosol] + L-Arabinose [cytosol] + H+ [cytosol] + Phosphate [cytosol]. L-arabinose transport via ABC system (EC 3.6.3.17), encoded by WP_091074024.1 or (WP_091073678.1 and WP_091074410.1 and WP_091077592.1).
- L-Asparagine [extracellular space] + H+ [extracellular space] <=> L-Asparagine [cytosol] + H+ [cytosol]. L asparagine reversible transport via proton symport, encoded by WP_091073087.1.
- Beta-Alanine [extracellular space] + H+ [extracellular space] => Beta-Alanine [cytosol] + H+ [cytosol]. Beta Alanine transport in via proton symport, no gene assigned.
- Bimane [cytosol] <=> Bimane [extracellular space]. BMNt, no gene assigned.
- ATP [cytosol] + H2O [cytosol] + Butanesulfonate [extracellular space] => ADP [cytosol] + H+ [cytosol] + Phosphate [cytosol] + Butanesulfonate [cytosol]. Butanesulfonate transport via ABC system, no gene assigned.
- ATP [cytosol] + H2O [cytosol] + Choline [extracellular space] => ADP [cytosol] + Choline [cytosol] + H+ [cytosol] + Phosphate [cytosol]. Choline transport via ABC system, encoded by WP_091076260.1 and WP_091076263.1 and WP_091076266.1 and WP_091080712.1.
- ATP [cytosol] + H2O [cytosol] + Choline sulfate [extracellular space] => ADP [cytosol] + H+ [cytosol] + Phosphate [cytosol] + Choline sulfate [cytosol]. Choline sulfate transport in via ABC system, no gene assigned.
- CoA [extracellular space] <=> CoA [cytosol]. COAt, no gene assigned.
- Co2+ [cytosol] <=> Co2+ [extracellular space]. Cobalt (Co+2) transport via diffusion (extracellular to cytoplasm), encoded by WP_091075060.1.
- Cytosine [extracellular space] + H+ [extracellular space] => Cytosine [cytosol] + H+ [cytosol]. Cytosine transport in via proton symport, encoded by WP_091079182.1 or WP_091080989.1.
- Cytidine [extracellular space] + H+ [extracellular space] => Cytidine [cytosol] + H+ [cytosol]. Cytidine transport in via proton symport, encoded by WP_091075769.1.
- H+ [extracellular space] + Diacetyl [cytosol] => H+ [cytosol] + Diacetyl [extracellular space]. Diacetyl transport out via proton antiport, no gene assigned.
- Dodecanoate (n-C12:0) [periplasm] + H+ [periplasm] => Dodecanoate (n-C12:0) [cytosol] + H+ [cytosol]. Dodecanoate transport via proton symport, no gene assigned.
- H+ [extracellular space] + Dextrin [extracellular space] => H+ [cytosol] + Dextrin [cytosol]. Dextrin transport in via proton symport, no gene assigned.
- 1-deoxy-D-xylulose [extracellular space] <=> 1-deoxy-D-xylulose [periplasm]. 1-deoxy-d-xyluose transport, encoded by WP_091079450.1.
- ATP [cytosol] + H2O [cytosol] + Ethanesulfonate [extracellular space] => ADP [cytosol] + H+ [cytosol] + Phosphate [cytosol] + Ethanesulfonate [cytosol]. Ethanesulfonate transport via ABC system, no gene assigned.
- Fe3+ [extracellular space] => Fe3+ [cytosol]. Ferric iron uptake, plasma membrane, encoded by WP_091076815.1 and WP_091076819.1 and WP_091080788.1.
- H+ [extracellular space] + Folate [extracellular space] <=> H+ [cytosol] + Folate [cytosol]. Folate transport via proton simport, no gene assigned.
- Fumarate [extracellular space] + H+ [extracellular space] <=> Fumarate [cytosol] + H+ [cytosol]. Fumarate reversible transport via symport, encoded by WP_091072665.1.
- Phosphoenolpyruvate [cytosol] + Galactitol [extracellular space] => Galactitol 1-phosphate [cytosol] + Pyruvate [cytosol]. Galactitol transport via PEP:Pyr PTS, no gene assigned.
- D-Galacturonate [extracellular space] + H+ [extracellular space] <=> D-Galacturonate [cytosol] + H+ [cytosol]. D-galacturonate transport via proton symport, reversible, no gene assigned.
- ATP [cytosol] + H2O [cytosol] + D-Glucose [extracellular space] => ADP [cytosol] + D-Glucose [cytosol] + H+ [cytosol] + Phosphate [cytosol]. D-glucose transport via ABC system (EC 3.6.3.17), encoded by WP_091073134.1 and WP_091075229.1 and WP_091079146.1.
- ATP [cytosol] + H2O [cytosol] + L-Glutamine [extracellular space] => ADP [cytosol] + L-Glutamine [cytosol] + H+ [cytosol] + Phosphate [cytosol]. L-glutamine transport via ABC system (EC 3.6.3.21), encoded by (WP_091075630.1 and WP_091075633.1) or (WP_091073554.1 and WP_091073555.1 and WP_091073556.1 and WP_091079940.1).
- ATP [cytosol] + H2O [cytosol] + Beta-1,3/1,4-glucan (Barley, n=6, Glc beta1->3,4 Glc) [extracellular space] => ADP [cytosol] + H+ [cytosol] + Phosphate [cytosol] + Beta-1,3/1,4-glucan (Barley, n=6, Glc beta1->3,4 Glc) [cytosol]. Glucan transport via ATP transporter, no gene assigned.
- ATP [cytosol] + H2O [cytosol] + Beta-1,3/1,4-glucan (Barley, n=4, Glc beta1->3,4 Glc) [extracellular space] => ADP [cytosol] + H+ [cytosol] + Phosphate [cytosol] + Beta-1,3/1,4-glucan (Barley, n=4, Glc beta1->3,4 Glc) [cytosol]. Glucan transport via ATP transporter, no gene assigned.
- L-Glutamate [extracellular space] + H+ [extracellular space] <=> L-Glutamate [cytosol] + H+ [cytosol]. L glutamate transport via proton symport  reversible, encoded by WP_091073821.1.
- L-Glutamate [extracellular space] + Sodium [extracellular space] => L-Glutamate [cytosol] + Sodium [cytosol]. Na+/glutamate symport, encoded by WP_091073821.1.
- ATP [cytosol] + H2O [cytosol] + Glycine betaine [extracellular space] => ADP [cytosol] + Glycine betaine [cytosol] + H+ [cytosol] + Phosphate [cytosol]. Glycine betaine transport via ABC system, encoded by WP_091076260.1 and WP_091076263.1 and WP_091076266.1 and WP_091080712.1.
- Glycine betaine [extracellular space] + H+ [extracellular space] <=> Glycine betaine [cytosol] + H+ [cytosol]. Glycine betaine transport via proton symport, reversible, encoded by WP_091076005.1.
- ATP [cytosol] + H2O [cytosol] + Glycerol 3-phosphate [extracellular space] => ADP [cytosol] + Glycerol 3-phosphate [cytosol] + H+ [cytosol] + Phosphate [cytosol]. Sn-Glycerol 3-phosphate transport via ABC system (EC 3.6.3.20), encoded by WP_091074994.1 and WP_091074996.1 and WP_091074999.1.
- H+ [periplasm] + Hexadecanoate (n-C16:0) [periplasm] => H+ [cytosol] + Hexadecanoate (n-C16:0) [cytosol]. Hexadecanoate transport via proton symport, encoded by WP_091077308.1.
- ATP [cytosol] + H2O [cytosol] + Hexanesulfonate [extracellular space] => ADP [cytosol] + H+ [cytosol] + Phosphate [cytosol] + Hexanesulfonate [cytosol]. Hexanesulfonate transport via ABC system, no gene assigned.
- H+ [extracellular space] + L-Histidine [extracellular space] <=> H+ [cytosol] + L-Histidine [cytosol]. L histidine reversible transport via proton symport, encoded by WP_091081223.1.
- H+ [extracellular space] + 4-Hydroxyphenylacetate [extracellular space] <=> H+ [cytosol] + 4-Hydroxyphenylacetate [cytosol]. Ydroxyphenylacetate transport in via proton symporter, encoded by WP_091072827.1.
- H+ [extracellular space] + Inosine [extracellular space] => H+ [cytosol] + Inosine [cytosol]. Inosine transport in via proton symport, encoded by WP_091080989.1.
- H+ [extracellular space] + Myo-Inositol [extracellular space] <=> H+ [cytosol] + Myo-Inositol [cytosol]. Inositol transport in via proton symport, encoded by WP_091073008.1.
- ATP [cytosol] + H2O [cytosol] + Isethionate [extracellular space] => ADP [cytosol] + H+ [cytosol] + Phosphate [cytosol] + Isethionate [cytosol]. Isethionate transport via ABC system, no gene assigned.
- ATP [cytosol] + H2O [cytosol] + Potassium [extracellular space] => ADP [cytosol] + H+ [cytosol] + Potassium [cytosol] + Phosphate [cytosol]. Potassium ABC transporter (EC 3.6.3.12), encoded by WP_091073379.1 and WP_091073380.1 and WP_091079326.1.
- Potassium [extracellular space] => Potassium [cytosol]. Potassium transport via uniport (facilitated diffusion), encoded by WP_091073913.1.
- ATP [cytosol] + H2O [cytosol] + Lactose [extracellular space] => ADP [cytosol] + H+ [cytosol] + Lactose [cytosol] + Phosphate [cytosol]. Lactose transport via ABC system (import), encoded by WP_091074544.1 and WP_091074881.1 and WP_091074883.1.
- L-Lactate [cytosol] + H+ [extracellular space] => H+ [cytosol] + L-Lactate [extracellular space]. L LACt3, encoded by WP_091072175.1.
- ATP [cytosol] + H2O [cytosol] + Laminaribiose [extracellular space] => ADP [cytosol] + H+ [cytosol] + Phosphate [cytosol] + Laminaribiose [cytosol]. Laminoribiose transport via ABC-transporter, no gene assigned.
- H+ [extracellular space] + L-Malate [extracellular space] <=> H+ [cytosol] + L-Malate [cytosol]. L malate reversible transport via proton symport, encoded by WP_091072665.1.
- ATP [cytosol] + H2O [cytosol] + Maltose [extracellular space] => ADP [cytosol] + H+ [cytosol] + Maltose [cytosol] + Phosphate [cytosol]. Maltose transport via ABC system (EC 3.6.3.19), encoded by (WP_091073134.1 and WP_091075229.1 and WP_091079146.1) or (WP_091073281.1 and WP_091073308.1 and WP_091079259.1).
- ATP [cytosol] + H2O [cytosol] + Maltoheptaose [extracellular space] => ADP [cytosol] + H+ [cytosol] + Maltoheptaose [cytosol] + Phosphate [cytosol]. MALTHPabc, encoded by WP_091073134.1 and WP_091075229.1 and WP_091079146.1.
- ATP [cytosol] + H2O [cytosol] + Mannotetraose [extracellular space] => ADP [cytosol] + H+ [cytosol] + Phosphate [cytosol] + Mannotetraose [cytosol]. Mannotetraose transport via ABC transporter, no gene assigned.
- Magnesium [extracellular space] => Magnesium [cytosol]. Magnesium transport in/out via permease (no H+), encoded by WP_091075060.1 or WP_091075067.1.
- H+ [extracellular space] + Mn2+ [extracellular space] => H+ [cytosol] + Mn2+ [cytosol]. Manganese transport in via proton symport, encoded by WP_091079085.1.
- ATP [cytosol] + H2O [cytosol] + Methanesulfonate [extracellular space] => ADP [cytosol] + H+ [cytosol] + Methanesulfonate [cytosol] + Phosphate [cytosol]. Methanesulfonate transport via ABC system, no gene assigned.
- ATP [cytosol] + H2O [cytosol] + Nickel [extracellular space] => ADP [cytosol] + H+ [cytosol] + Nickel [cytosol] + Phosphate [cytosol]. Nickel transport via ABC system (EC 3.6.3.24), encoded by WP_091073760.1.
- H+ [periplasm] + Octadecanoate (n-C18:0) [periplasm] => H+ [cytosol] + Octadecanoate (n-C18:0) [cytosol]. Octadecanoate transport via proton symport, no gene assigned.
- H+ [periplasm] + Octadecenoate (n-C18:1) [periplasm] => H+ [cytosol] + Octadecenoate (n-C18:1) [cytosol]. Octadecenoate transport via proton symport, no gene assigned.
- Phthiocerol dimycocerosate A (Mtb) [cytosol] => Phthiocerol dimycocerosate A (Mtb) [extracellular space]. Pdima translocase, no gene assigned.
- ATP [cytosol] + H2O [cytosol] + Phosphate [extracellular space] => ADP [cytosol] + H+ [cytosol] + 2 Phosphate [cytosol]. Phosphate transport via ABC system (EC 3.6.3.27), encoded by WP_091078781.1.
- ATP [cytosol] + H2O [cytosol] + L-Proline [extracellular space] => ADP [cytosol] + H+ [cytosol] + Phosphate [cytosol] + L-Proline [cytosol]. L-proline transport via ABC system, encoded by WP_091076260.1 and WP_091076263.1 and WP_091076266.1 and WP_091080712.1.
- H+ [extracellular space] + Raffinose [extracellular space] => H+ [cytosol] + Raffinose [cytosol]. Raffinose transport in via proton symport, no gene assigned.
- ATP [cytosol] + H2O [cytosol] + D-Ribose [extracellular space] => ADP [cytosol] + H+ [cytosol] + Phosphate [cytosol] + D-Ribose [cytosol]. D-ribose transport via ABC system (EC 3.6.3.17), encoded by (WP_091073134.1 and WP_091075229.1 and WP_091079146.1) or (WP_091073775.1 and WP_091073776.1 and WP_091079637.1).
- H+ [extracellular space] + Riboflavin [extracellular space] => H+ [cytosol] + Riboflavin [cytosol]. Riboflavin transport in via proton symport, no gene assigned.
- H+ [extracellular space] + Sulfate [extracellular space] => H+ [cytosol] + Sulfate [cytosol]. Sulfate transport in via proton symport, encoded by WP_091074766.1.
- Phosphoenolpyruvate [cytosol] + Sucrose [extracellular space] => Pyruvate [cytosol] + Sucrose 6-phosphate [cytosol]. Sucrose transport via PEP:Pyr PTS, no gene assigned.
- ATP [cytosol] + H2O [cytosol] + Sulfoacetate [extracellular space] => ADP [cytosol] + H+ [cytosol] + Phosphate [cytosol] + Sulfoacetate [cytosol]. Sulfoacetate transport via ABC system, no gene assigned.
- ATP [cytosol] + H2O [cytosol] + Sulfate [extracellular space] => ADP [cytosol] + H+ [cytosol] + Phosphate [cytosol] + Sulfate [cytosol]. Sulfate transport via ABC system (EC 3.6.3.25), encoded by WP_091075022.1 and WP_091075024.1 and WP_091075026.1 and WP_091080431.1.
- Succinate [cytosol] + L-tartrate [extracellular space] <=> L-tartrate [cytosol] + Succinate [extracellular space]. Tartrate/succinate antiporter, encoded by WP_091072827.1.
- ATP [cytosol] + H2O [cytosol] + Taurine [extracellular space] => ADP [cytosol] + H+ [cytosol] + Phosphate [cytosol] + Taurine [cytosol]. Taurine transport via ABC system (EC 3.6.3.36), no gene assigned.
- H+ [extracellular space] + Thymidine [extracellular space] => H+ [cytosol] + Thymidine [cytosol]. Thymidine transport in via proton symport, encoded by WP_091075769.1.
- H+ [extracellular space] + L-Threonine [extracellular space] <=> H+ [cytosol] + L-Threonine [cytosol]. L threonine reversible transport via proton symport, encoded by WP_091074601.1.
- ATP [cytosol] + H2O [cytosol] + Trehalose [extracellular space] => ADP [cytosol] + H+ [cytosol] + Phosphate [cytosol] + Trehalose [cytosol]. Trehalose  transport via ABC system, encoded by WP_091073134.1 and WP_091075229.1 and WP_091079146.1.
- ATP [cytosol] + H2O [cytosol] + Thiosulfate [extracellular space] => ADP [cytosol] + H+ [cytosol] + Phosphate [cytosol] + Thiosulfate [cytosol]. Thiosulfate transport via ABC system (EC 3.6.3.25), encoded by WP_091075022.1 and WP_091075024.1 and WP_091075026.1 and WP_091080431.1.
- H+ [periplasm] + Tetradecanoate (n-C14:0) [periplasm] => H+ [cytosol] + Tetradecanoate (n-C14:0) [cytosol]. Tetradecanoate transport via proton symport, no gene assigned.
- H+ [extracellular space] + Urate [extracellular space] <=> H+ [cytosol] + Urate [cytosol]. Urate permease, encoded by WP_091075356.1.
- H+ [extracellular space] + Xanthine [extracellular space] => H+ [cytosol] + Xanthine [cytosol]. Xanthine transport in via proton symport, encoded by WP_091075356.1.
- ATP [cytosol] + H2O [cytosol] + Xylotriose [extracellular space] => ADP [cytosol] + H+ [cytosol] + Phosphate [cytosol] + Xylotriose [cytosol]. Xylotriose ABC transport, no gene assigned.
- ATP [cytosol] + H2O [cytosol] + D-Xylose [extracellular space] => ADP [cytosol] + H+ [cytosol] + Phosphate [cytosol] + D-Xylose [cytosol]. D-xylose transport via ABC system, encoded by (WP_091073134.1 and WP_091075229.1 and WP_091079146.1) or (WP_091073206.1 and WP_091073207.1 and WP_091073208.1).
- ATP [cytosol] + H2O [cytosol] + Xylobiose [extracellular space] => ADP [cytosol] + H+ [cytosol] + Phosphate [cytosol] + Xylobiose [cytosol]. Xylobiose ABC transport, no gene assigned.
- H+ [extracellular space] + D-Xylose [extracellular space] => H+ [cytosol] + D-Xylose [cytosol]. D-xylose transport in via proton symport, encoded by WP_091073400.1.
- Zinc [cytosol] + H+ [extracellular space] + Potassium [extracellular space] => H+ [cytosol] + Potassium [cytosol] + Zinc [extracellular space]. Zinc transport out via antiport, encoded by WP_091074357.1.
- ATP [cytosol] + H2O [cytosol] + Cu2+ [extracellular space] => ADP [cytosol] + Cu2+ [cytosol] + H+ [cytosol] + Phosphate [cytosol]. Copper transport via ABC system (EC 3.6.3.4), encoded by WP_091077191.1.
- ATP [cytosol] + Cu2+ [cytosol] + H2O [cytosol] => ADP [cytosol] + H+ [cytosol] + Phosphate [cytosol] + Cu2+ [extracellular space]. Copper export via ATPase (EC 3.6.3.4), encoded by WP_091077191.1 or WP_091078078.1.